Organism: Actinidia chinensis
Source: MapMan bin assignment (PLAZA 5.0)

Subgroup 1 (2):
Actinidia30288, Actinidia14687

Subgroup 2 (2):
Actinidia17085, Actinidia29003

Subgroup 3 (3):
Actinidia12281, Actinidia20014, Actinidia22480

Subgroup 4 (1):
Actinidia17118

Subgroup 5 (1):
Actinidia16519

Subgroup 6 (1):
Actinidia20390

Subgroup 7 (5):
Actinidia16179, Actinidia25598, Actinidia25764, Actinidia30668, Actinidia33252

Subgroup 8 (15):
Actinidia01622, Actinidia01956, Actinidia04861, Actinidia06109, Actinidia08893, Actinidia09687, Actinidia11026, Actinidia14320, Actinidia23024, Actinidia23429, Actinidia26185, Actinidia28444, Actinidia36828, Actinidia37605, Actinidia40224

MapMan bin: Protein modification > phosphorylation > CMGC protein kinase superfamily > CDK protein kinase families
Identifier: 18.4.3.1
Parent bin: Protein modification > phosphorylation > CMGC protein kinase superfamily
Child terms with annotated genes: Protein modification > phosphorylation > CMGC protein kinase superfamily > CDK protein kinase families > protein kinase (CDKA) (2); Protein modification > phosphorylation > CMGC protein kinase superfamily > CDK protein kinase families > protein kinase (CDKB) (2); Protein modification > phosphorylation > CMGC protein kinase superfamily > CDK protein kinase families > protein kinase (CDKC) (3); Protein modification > phosphorylation > CMGC protein kinase superfamily > CDK protein kinase families > protein kinase (CDKD/CDK7) (1); Protein modification > phosphorylation > CMGC protein kinase superfamily > CDK protein kinase families > protein kinase (CDKE/CDK8) (1); Protein modification > phosphorylation > CMGC protein kinase superfamily > CDK protein kinase families > protein kinase (CDKF/CDK20) (1); Protein modification > phosphorylation > CMGC protein kinase superfamily > CDK protein kinase families > protein kinase (CDKG) (5); Protein modification > phosphorylation > CMGC protein kinase superfamily > CDK protein kinase families > protein kinase (CDK9) (15)
